Citrate cycle (TCA cycle) - Thiobacillus denitrificans
KEGG pathway tbd00020
Organism: Thiobacillus denitrificans (Prokaryotes > Bacteria > Betaproteobacteria > Thiobacillus)
Derived from the reference map by orthology, which does not show that the pathway is active here.
Class: Metabolism > Carbohydrate metabolism

The citrate cycle (TCA cycle, Krebs cycle) is an important aerobic pathway for the final steps of the oxidation of carbohydrates and fatty acids. The cycle starts with acetyl-CoA, the activated form of acetate, derived from glycolysis and pyruvate oxidation for carbohydrates and from beta oxidation of fatty acids. The two-carbon acetyl group in acetyl-CoA is transferred to the four-carbon compound of oxaloacetate to form the six-carbon compound of citrate. In a series of reactions two carbons in citrate are oxidized to CO2 and the reaction pathway supplies NADH for use in the oxidative phosphorylation and other metabolic processes. The pathway also supplies important precursor metabolites including 2-oxoglutarate. At the end of the cycle the remaining four-carbon part is transformed back to oxaloacetate. According to the genome sequence data, many organisms seem to lack genes for the full cycle, but contain genes for specific segments.

## Citrate cycle, first carbon oxidation, oxaloacetate => 2-oxoglutarate (module M00010, complete in this genome)
1) Oxaloacetate + Acetyl-CoA <=> Citrate. Citrate + CoA <=> Acetyl-CoA + H2O + Oxaloacetate (R00351, EC 2.3.3.1). Catalysed by citrate synthase: Tbd_1187.
2) Citrate <=> Isocitrate. Citrate <=> cis-Aconitate + H2O (R01325, EC 4.2.1.3). Catalysed by aconitate hydratase: Tbd_0891. Then: Isocitrate <=> cis-Aconitate + H2O (R01900, EC 4.2.1.3). Catalysed by aconitate hydratase: Tbd_0891. Alternatively: Citrate <=> Isocitrate (R01324, EC 4.2.1.3). Catalysed by aconitate hydratase: Tbd_0891.
3) Isocitrate => 2-Oxoglutarate. Isocitrate + NADP+ <=> Oxalosuccinate + NADPH + H+ (R01899, EC 1.1.1.42). Catalysed by isocitrate dehydrogenase: Tbd_0854. Then: Oxalosuccinate <=> 2-Oxoglutarate + CO2 (R00268, EC 1.1.1.42). Catalysed by isocitrate dehydrogenase: Tbd_0854. Alternatively: Isocitrate + NADP+ <=> 2-Oxoglutarate + CO2 + NADPH + H+ (R00267, EC 1.1.1.42). Catalysed by isocitrate dehydrogenase: Tbd_0854.

## Pyruvate oxidation, pyruvate => acetyl-CoA (module M00307, complete in this genome)
1) Pyruvate + Thiamin diphosphate => 2-(alpha-Hydroxyethyl)thiamine diphosphate. Pyruvate + Thiamin diphosphate <=> 2-(alpha-Hydroxyethyl)thiamine diphosphate + CO2 (R00014, EC 1.2.4.1). Catalysed by pyruvate dehydrogenase E1 component subunit alpha: Tbd_0655; pyruvate dehydrogenase E1 component subunit beta: Tbd_0654.
2) 2-(alpha-Hydroxyethyl)thiamine diphosphate + Enzyme N6-(lipoyl)lysine <=> [Dihydrolipoyllysine-residue acetyltransferase] S-acetyldihydrolipoyllysine + Thiamin diphosphate (R03270, EC 1.2.4.1). Catalysed by pyruvate dehydrogenase E1 component subunit alpha: Tbd_0655; pyruvate dehydrogenase E1 component subunit beta: Tbd_0654.
3) [Dihydrolipoyllysine-residue acetyltransferase] S-acetyldihydrolipoyllysine <=> Acetyl-CoA + Enzyme N6-(dihydrolipoyl)lysine. Reaction R02569. No gene is listed for this step.
* Alternative to steps 1-3: Pyruvate => Acetyl-CoA. Pyruvate + CoA + NAD+ <=> Acetyl-CoA + CO2 + NADH + H+ (R00209, EC 1.2.1.104). Catalysed by pyruvate dehydrogenase E1 component subunit alpha: Tbd_0655; pyruvate dehydrogenase E1 component subunit beta: Tbd_0654; dihydrolipoyl dehydrogenase: Tbd_0652. Alternatively: 2 Reduced ferredoxin + Acetyl-CoA + CO2 + 2 H+ <=> 2 Oxidized ferredoxin + Pyruvate + CoA (R01196, EC 1.2.7.1). Catalysed by pyruvate-ferredoxin/flavodoxin oxidoreductase: Tbd_2468. Alternatively: Pyruvate + CoA + Oxidized flavodoxin <=> Acetyl-CoA + CO2 + Reduced flavodoxin (R10866, EC 1.2.8.1). Catalysed by pyruvate-ferredoxin/flavodoxin oxidoreductase: Tbd_2468.
4) Enzyme N6-(dihydrolipoyl)lysine <=> Enzyme N6-(lipoyl)lysine. Enzyme N6-(dihydrolipoyl)lysine + NAD+ <=> Enzyme N6-(lipoyl)lysine + NADH + H+ (R07618, EC 1.8.1.4). Catalysed by dihydrolipoyl dehydrogenase: Tbd_0652.

## Citrate cycle (TCA cycle, Krebs cycle) (module M00009, partly present)
1) Acetyl-CoA + Oxaloacetate <=> Citrate. Reaction R00351 (Tbd_1187), as in step 1 of module M00010.
2) Citrate <=> Isocitrate. Reaction R01325 (Tbd_0891), as in step 2 of module M00010. Then: Reaction R01900 (Tbd_0891), as in step 2 of module M00010. Alternatively: Reaction R01324 (Tbd_0891), as in step 2 of module M00010.
3) Isocitrate => 2-Oxoglutarate. Reaction R01899 (Tbd_0854), as in step 3 of module M00010. Then: Reaction R00268 (Tbd_0854), as in step 3 of module M00010. Alternatively: Reaction R00267 (Tbd_0854), as in step 3 of module M00010.
4) 2-Oxoglutarate + Enzyme N6-(lipoyl)lysine => [Dihydrolipoyllysine-residue succinyltransferase] S-succinyldihydrolipoyllysine. 2-Oxoglutarate + Thiamin diphosphate <=> 3-Carboxy-1-hydroxypropyl-ThPP + CO2 (R00621, EC 1.2.4.2). Catalysed by 2-oxoglutarate dehydrogenase E1 component: Tbd_1188. Then: 3-Carboxy-1-hydroxypropyl-ThPP + Enzyme N6-(lipoyl)lysine <=> [Dihydrolipoyllysine-residue succinyltransferase] S-succinyldihydrolipoyllysine + Thiamin diphosphate (R03316, EC 1.2.4.2). Catalysed by 2-oxoglutarate dehydrogenase E1 component: Tbd_1188. Alternatively: 2-Oxoglutarate + Enzyme N6-(lipoyl)lysine <=> [Dihydrolipoyllysine-residue succinyltransferase] S-succinyldihydrolipoyllysine + CO2 (R01700, EC 1.2.4.2). Catalysed by 2-oxoglutarate dehydrogenase E1 component: Tbd_1188.
5) [Dihydrolipoyllysine-residue succinyltransferase] S-succinyldihydrolipoyllysine <=> Succinyl-CoA + Enzyme N6-(dihydrolipoyl)lysine. Succinyl-CoA + Enzyme N6-(dihydrolipoyl)lysine <=> CoA + [Dihydrolipoyllysine-residue succinyltransferase] S-succinyldihydrolipoyllysine (R02570, EC 2.3.1.61). Catalysed by 2-oxoglutarate dehydrogenase E2 component (dihydrolipoamide succinyltransferase): Tbd_1189.
6) Enzyme N6-(dihydrolipoyl)lysine <=> Enzyme N6-(lipoyl)lysine. Reaction R07618 (Tbd_0652), as in step 4 of module M00307.
7) Succinyl-CoA <=> Succinate. ATP + Succinate + CoA <=> ADP + Orthophosphate + Succinyl-CoA (R00405, EC 6.2.1.5). Catalysed by succinyl-CoA synthetase alpha subunit: Tbd_0806; succinyl-CoA synthetase beta subunit: Tbd_0805.
8) Succinate <=> Fumarate. Quinone + Succinate <=> Hydroquinone + Fumarate (R02164, EC 1.3.5.1). Catalysed by succinate dehydrogenase flavoprotein subunit: Tbd_1184; succinate dehydrogenase iron-sulfur subunit: Tbd_1185; succinate dehydrogenase cytochrome b subunit: Tbd_1182; succinate dehydrogenase membrane anchor subunit: Tbd_1183.
9) Fumarate <=> (S)-Malate. Reaction R01082. No gene is listed for this step.
10) (S)-Malate => Oxaloacetate. Reaction R00342 or R00361. No gene is listed for this step.

## Further reactions
* Pyruvate => Oxaloacetate. ATP + Pyruvate + HCO3- <=> ADP + Orthophosphate + Oxaloacetate (R00344, EC 6.4.1.1). Catalysed by pyruvate carboxylase subunit A: Tbd_1555; pyruvate carboxylase subunit B: Tbd_1556.

## Compounds on the reference map, across all species
Pyruvate; Acetyl-CoA; 2-Oxoglutarate; Oxaloacetate; Succinate; Thiamin diphosphate; Phosphoenolpyruvate; Succinyl-CoA; Fumarate; (S)-Malate; Citrate; Isocitrate; cis-Aconitate; 2-(alpha-Hydroxyethyl)thiamine diphosphate; Oxalosuccinate; 3-Carboxy-1-hydroxypropyl-ThPP; Enzyme N6-(lipoyl)lysine; Enzyme N6-(dihydrolipoyl)lysine; [Dihydrolipoyllysine-residue succinyltransferase] S-succinyldihydrolipoyllysine; [Dihydrolipoyllysine-residue acetyltransferase] S-acetyldihydrolipoyllysine

## Modules complete in this genome
* Citrate cycle, first carbon oxidation, oxaloacetate => 2-oxoglutarate (M00010)
* Pyruvate oxidation, pyruvate => acetyl-CoA (M00307)

## Related pathways
* Glycolysis / Gluconeogenesis; Ascorbate and aldarate metabolism; Fatty acid biosynthesis; Fatty acid degradation; Oxidative phosphorylation; Arginine biosynthesis; Alanine, aspartate and glutamate metabolism; Valine, leucine and isoleucine degradation; Tyrosine metabolism; D-Amino acid metabolism; Glyoxylate and dicarboxylate metabolism
